# Protein homeostasis > protein quality control > Hsp90 chaperone system > chaperone (Hsp90)

Organism: Olea europaea
Source: MapMan bin assignment (PLAZA 5.0)

Genes assigned to this bin (11):
Oeu019700.1, Oeu063632.3, Oeu054590.1, Oeu005469.1, Oeu049854.1, Oeu005467.1, Oeu046282.1, Oeu053921.1, Oeu025142.1, Oeu046944.1, Oeu003149.1

Identifier: 19.1.6.1
Parent bin: Protein homeostasis > protein quality control > Hsp90 chaperone system
